Nitrogen metabolism in Mycobacterium mucogenicum CSUR P2099
Subsystem of EMBL GEMs Mycobacterium mucogenicum CSUR P2099, a genome-scale metabolic model of Mycobacterium mucogenicum CSUR P2099. It holds 11 reactions and 14 genes.
The model file names no subsystems; reactions are grouped by the subsystem or pathway that their identifiers have in BiGG, VMH, KEGG or MetaCyc, so a group may be only a fragment of its pathway.

1. Allantoinase (ALLTN), EC 3.5.2.5
   Allantoin + H2O → Allantoate + H+  (cytosol)
   Genes: BN2644_RS20225 or puuE or allB

2. Cyanate aminohydrolase (CYNTAH), EC 4.2.1.104
   Cyanate + 3 H+ + Bicarbonate → 2 CO2 + Ammonium  (cytosol)
   Genes: cynS or cynS

3. L-glutamate ferredoxin oxidoreductase (GLMS_syn), EC 1.4.7.1
   2-Oxoglutarate + L-Glutamine + 2 H+ + 2 Reduced ferredoxin → 2 L-Glutamate + 2 Oxidized ferredoxin  (cytosol)
   Genes: WP_053855773.1

4. GLYCL 2 (GLYCL_2), EC 2.1.2.10
   CO2 + 5,10-Methylenetetrahydrofolate + NADH + Ammonium → Glycine + NAD+ + 5,6,7,8-Tetrahydrofolate  (cytosol)
   Genes: gcvT

5. Carboxylic acid dissociation (H2CO3D)
   CO2 + H2O ⇌ Carbonic acid  (cytosol)
   Genes: BN2644_RS18680 or BN2644_RS20910

6. Nitric oxide dioxygenase (NODOx), EC 1.14.12.17
   NADH + 2 Nitric oxide + 2 O2 → H+ + NAD+ + 2 Nitrate  (cytosol)
   Genes: BN2644_RS28505 or BN2644_RS24160

7. Ferredoxin-nitrate reductase (NAR_syn), EC 1.7.7.2
   2 H+ + Nitrate + 2 Reduced ferredoxin → H2O + Nitrite + 2 Oxidized ferredoxin  (cytosol)
   Genes: BN2644_RS05065

8. Nitrite reductase (NADH) (NTRIRx)
   4 H+ + 3 NADH + Nitrite → H2O + 3 NAD+ + Ammonium hydroxide  (cytosol)
   Genes: nirB and nirD and BN2644_RS06535

9. Nitrite reductase (NADPH) (NTRIRy), EC 1.7.1.4
   4 H+ + 3 NADPH + Nitrite → H2O + 3 NADP+ + Ammonium hydroxide  (cytosol)
   Genes: nirB and nirD and BN2644_RS06535

10. Nitric oxide dioxygenase (NODOy), EC 1.14.12.17
   NADPH + 2 Nitric oxide + 2 O2 → H+ + NADP+ + 2 Nitrate  (cytosol)
   Genes: BN2644_RS28505 or BN2644_RS24160

11. Ureidoglycolate hydrolase (UGLYCH), EC 3.5.3.19
   2 H+ + H2O + (-)-Ureidoglycolate → CO2 + Glyoxylate + 2 Ammonium  (cytosol)

Genes: BN2644_RS20225, puuE, allB, cynS, WP_053855773.1, gcvT, BN2644_RS18680, BN2644_RS20910, BN2644_RS05065, BN2644_RS28505, BN2644_RS24160, nirB, nirD, BN2644_RS06535